KDO(2)-lipid A biosynthesis in Bordetella genomosp. 2

Class: Glycolipid biosynthesis. Proteins placed by automatic annotation (unreviewed entries).

Other members. Genes: acpP (CAL24_06010, A0A261VZF8)
